Fatty Acid Degradation in Ornithinibacillus contaminans DSM 22953
Subsystem of EMBL GEMs Ornithinibacillus contaminans DSM 22953, a genome-scale metabolic model of Ornithinibacillus contaminans DSM 22953. It holds 3 reactions and 7 genes.
The model file names no subsystems; reactions are grouped by the subsystem or pathway that their identifiers have in BiGG, VMH, KEGG or MetaCyc, so a group may be only a fragment of its pathway.

1. Acyl-CoA dehydrogenase (butanoyl-CoA), EC 1.3.99.2
   Crotonoyl-CoA + H+ + NADH → Butanoyl-CoA + NAD+  (cytosol)
   Genes: WP_047979617.1 or WP_047980908.1 or WP_047980909.1 or WP_047982003.1

2. Acyl-CoA dehydrogenase (hexanoyl-CoA), EC 1.3.1.44
   H+ + Trans-Hex-2-enoyl-CoA + NADH → Hexanoyl-CoA (n-C6:0CoA) + NAD+  (cytosol)
   Genes: WP_047980908.1 or WP_047980909.1

3. Fatty acid  CoA ligase  tetradecanoate
   ATP + CoA + Tetradecanoate (n-C14:0) → AMP + Diphosphate + Tetradecanoyl-CoA (n-C14:0CoA)  (cytosol)
   Genes: WP_047979862.1 or WP_047980864.1 or WP_047981654.1

Genes: WP_047979617.1, WP_047980908.1, WP_047980909.1, WP_047982003.1, WP_047979862.1, WP_047980864.1, WP_047981654.1